LPS core biosynthesis in Actinobacillus porcitonsillarum

Class: Bacterial outer membrane biogenesis. Proteins placed by automatic annotation (unreviewed entries).

Member: lipid IVA 3-deoxy-D-manno-octulosonic acid transferase (EC 2.4.99.12). Genes: DDU33_00040 (A0A2U8FI06)
  lipid IVA (E. coli) + CMP-3-deoxy-beta-D-manno-octulosonate = alpha-Kdo-(2->6)-lipid IVA (E. coli) + CMP + H(+) [RHEA:28066]
Member: 3-deoxy-D-manno-octulosonic acid kinase (EC 2.7.1.166). Genes: kdkA (DDU33_08995, A0A2U8FKU7)
  an alpha-Kdo-(2->6)-lipid IVA + ATP = a 4-O-phospho-alpha-Kdo-(2->6)-lipid IVA + ADP + H(+) [RHEA:74271]
